Organism: Solanum lycopersicum
Source: MapMan bin assignment (PLAZA 5.0)

Genes assigned to this bin (1):
- LOC101260600 (tRNA (guanine-N(7)-)-methyltransferase)

MapMan bin: RNA processing > RNA modification > tRNA methylation > TRM8-TRM82 tRNA guanosine-methyltransferase complex > component TRM8
Identifier: 16.5.7.3.1
Parent bin: RNA processing > RNA modification > tRNA methylation > TRM8-TRM82 tRNA guanosine-methyltransferase complex
